# Nitrogen metabolism - Sulfidibacter corallicola
KEGG pathway scor00910
Organism: Sulfidibacter corallicola (Prokaryotes > Bacteria > Acidobacteriota > Sulfidibacter)
Derived from the reference map by orthology, which does not show that the pathway is active here.
Class: Metabolism > Energy metabolism

## Denitrification, nitrate => nitrogen (module M00529, complete in this genome)
1) Nitrate <=> Nitrite. Nitrite + Acceptor + H2O <=> Nitrate + Reduced acceptor (R00798, EC 1.7.99.-). Catalysed by assimilatory nitrate reductase catalytic subunit: J3U87_02060; nitrate reductase (cytochrome): J3U87_02580; nitrate reductase (cytochrome), electron transfer subunit: J3U87_02585.
* Alternative to step 1: Nitrate => Nitrite. 2 Ferrocytochrome + Nitrate <=> 2 Ferricytochrome + Nitrite + H2O (R03071, EC 1.9.6.1). Catalysed by nitrate reductase (cytochrome): J3U87_02580.
2) Nitrite => Nitric oxide. Nitric oxide + H2O + Ferricytochrome c <=> Nitrite + Ferrocytochrome c + H+ (R00783, EC 1.7.2.1). Catalysed by nitrite reductase (NO-forming) / hydroxylamine reductase: J3U87_02550. Alternatively: Nitric oxide + H2O + Oxidized azurin <=> Nitrite + Reduced azurin + H+ (R00785, EC 1.7.2.1). Catalysed by nitrite reductase (NO-forming) / hydroxylamine reductase: J3U87_02550.
3) Nitric oxide => Nitrous oxide. 2 Nitric oxide + 2 Ferrocytochrome c + 2 H+ <=> Nitrous oxide + 2 Ferricytochrome c + H2O (R00294, EC 1.7.2.5). Catalysed by nitric oxide reductase subunit C: J3U87_31615, J3U87_07370; nitric oxide reductase subunit B: J3U87_31620, J3U87_23965, J3U87_07365.
4) Nitrous oxide => Nitrogen. Nitrogen + 2 Ferricytochrome c + H2O <=> Nitrous oxide + 2 Ferrocytochrome c + 2 H+ (R02804, EC 1.7.2.4). Catalysed by nitrous-oxide reductase: J3U87_33100.

## Dissimilatory nitrate reduction, nitrate => ammonia (module M00530, complete in this genome)
1) Nitrate => Nitrite. Reaction R00798 (J3U87_02060, J3U87_02580, J3U87_02585), as in step 1 of module M00529. Alternatively: Reaction R03071 (J3U87_02580), as in the alternative to step 1 of module M00529.
2) Nitrite => Ammonia. Ammonia + 3 NAD+ + 2 H2O <=> Nitrite + 3 NADH + 3 H+ (R00787, EC 1.7.1.4). Catalysed by nitrite reductase [NAD(P)H] small subunit: nirD (J3U87_02055); nitrite reductase [NAD(P)H] large subunit: J3U87_02050. Alternatively: Ammonia + 2 H2O + 6 Ferricytochrome c <=> Nitrite + 6 Ferrocytochrome c + 6 H+ (R05712, EC 1.7.2.2). Catalysed by nitrite reductase (cytochrome c-552): J3U87_23035; cytochrome c nitrite reductase small subunit: nrfH (J3U87_23030).

## Further reactions
* Nitrite => Ammonia. Ammonia + 3 NADP+ + 2 H2O <=> Nitrite + 3 NADPH + 3 H+ (R00789, EC 1.7.1.4). Catalysed by nitrite reductase [NAD(P)H] small subunit: nirD; nitrite reductase [NAD(P)H] large subunit: J3U87_02050.
* Carbamoyl phosphate => Carbamate. ATP + Carbamate <=> ADP + Carbamoyl phosphate (R01395, EC 2.7.2.2). Catalysed by carbamate kinase: J3U87_20915.
* Ammonia => L-Glutamine. ATP + L-Glutamate + Ammonia <=> ADP + Orthophosphate + L-Glutamine (R00253, EC 6.3.1.2). Catalysed by glutamine synthetase: J3U87_09065, J3U87_11270, J3U87_12370.
* L-Glutamine => L-Glutamate. 2 L-Glutamate + 2 Oxidized ferredoxin <=> L-Glutamine + 2-Oxoglutarate + 2 Reduced ferredoxin + 2 H+ (R00021, EC 1.4.7.1). Catalysed by glutamate synthase (ferredoxin): gltB (J3U87_09960).
* L-Glutamate <=> Ammonia. L-Glutamate + NAD+ + H2O <=> 2-Oxoglutarate + Ammonia + NADH + H+ (R00243, EC 1.4.1.2). Catalysed by glutamate dehydrogenase: J3U87_10425.
* L-Glutamate <=> Ammonia. L-Glutamate + NADP+ + H2O <=> 2-Oxoglutarate + Ammonia + NADPH + H+ (R00248, EC 1.4.1.4). Catalysed by glutamate dehydrogenase (NADP+): gdhA (J3U87_11775).
* CO2 => HCO3-. HCO3- + H+ <=> CO2 + H2O (R10092, EC 4.2.1.1). Catalysed by carbonic anhydrase: J3U87_24970; carbonic anhydrase: J3U87_27935.
* Hydroxylamine => Ammonia. Ammonia + NAD+ + H2O <=> Hydroxylamine + NADH + H+ (R00143, EC 1.7.99.1). Catalysed by nitrite reductase (NO-forming) / hydroxylamine reductase: J3U87_02550.
* Nitrile => Ammonia. Nitrile + 2 H2O <=> Carboxylate + Ammonia (R00540, EC 3.5.5.1). Catalysed by nitrilase: J3U87_30785.

## Other genes on the map
* J3U87_02045: MFS transporter [K02575]

## Modules complete in this genome
* Denitrification, nitrate => nitrogen (M00529)
* Assimilatory nitrate reduction, nitrate => ammonia (M00531)
* Dissimilatory nitrate reduction, nitrate => ammonia (M00530)
